EMBL GEMs Borrelia burgdorferi B31: Exchange and demand reactions
Organism: Borrelia burgdorferi B31
108 reactions.

Boundary reactions, extracellular space, both ways: D-Glucose; H2O; Meso-2,6-Diaminoheptanedioate; H+; 2-Oxobutanoate; 2-Phosphoglycolate; L-Leucine; 3-Oxoadipate; 4-Aminobenzoate; 4-Hydroxybenzaldehyde; 4-Hydroxy-benzyl alcohol; L-Alanine; Chloride; Acetaldehyde; Acetate; N-Acetyl-D-mannosamine; Phosphate; Riboflavin; Adenosine; Ammonium; Adenine; L-Asparagine; L-Serine; L-Threonine; L-Arginine; Cys-Gly; Maltose; D Arabinose; L-Lysine; Ornithine; L-Aspartate; L-Phenylalanine; Potassium; L-Proline; Methanol; Butyrate (n-C4:0); Benzoate; Calcium; Cellulose (n=6 repeating units); Chorismate; N,N'-diacetylchitobiose; Magnesium; Mn2+; Co2+; Zinc; Succinate; Formate; Oxalate; CMP; CO2; Cu2+; O2; L-Glutamate; Cytidine; Deoxycytidine; D-Lactate; Hexadecanoate (n-C16:0); Ethanol; H2; Fe2+; Folate; D-Fructose; D-Glucuronate; D-Glyceraldehyde; Glycine betaine; Glycolate; Glycerol; Guanine; Hydrogen sulfide; Protoheme; L-Histidine; Hypoxanthine; Hexanoate (n-C6:0); Indole 3 acetaldehyde; L-Isoleucine; L-Lactate; D-Mannose 1-phosphate; D-Mannose; L-Methionine; Undecaprenyl-diphospho-N-acetylmuramoyl-(N-acetylglucosamine)-L-ala-D-glu-meso-2,6-diaminopimeloyl-D-ala-D-ala; Undecaprenyl diphosphate; NMN; Nitrite; UMP; Nitrate; Uridine; Phosphoenolpyruvate; (R)-Pantothenate; Propionate (n-C3:0); L-Prolinylglycine; Pyruvate; Sulfate; L-Tryptophan; L-Tyrosine; L-Valine; Ribitol; Urea; D-Ribose; Sulfite; Thiamin; Thymine; Toluene; Thiosulfate; Tetradecenoate (n-C14:1); Undecaprenyl phosphate; Uracil.

Boundary reactions, cytosol, leaves the system: 5'-deoxyribose; 4-hydroxy-5-methyl-3(2H)-furanone.